Heme biosynthesis in Helicobacter pylori 26695

Genome GCF_000307795.1 (Campylobacterota); 11 of 14 orthologous groups present.

- GlnS, Glutamyl-tRNA synthetase (COG0008; EC 6.1.1.17): C694_RS02465 (WP_000053246.1, 463 aa), C694_RS03310 (WP_015056122.1, 439 aa)
- HemA, Glutamyl-tRNA reductase (COG0373; EC 1.2.1.70): C694_RS01230 (WP_000418286.1, 449 aa)
- HemL, Glutamate-1-semialdehyde aminotransferase (COG0001; EC 5.4.3.8): C694_RS01565 (WP_000421462.1, 430 aa)
- HemB, Delta-aminolevulinic acid dehydratase (porphobilinogen synthase) (COG0113; EC 4.2.1.24): C694_RS00845 (WP_000476591.1, 323 aa)
- HemC, Porphobilinogen deaminase (COG0181; EC 2.5.1.61): C694_RS01220 (WP_000527585.1, 306 aa)
- HemD, Uroporphyrinogen-III synthase (COG1587; EC 4.2.1.75): C694_RS06320 (WP_001862414.1, 226 aa)
- HemE, Uroporphyrinogen-III decarboxylase (COG0407; EC 4.1.1.37): C694_RS03120 (WP_001863317.1, 339 aa)
- HemN, Coproporphyrinogen III oxidase, SAM-dependent (COG0635; EC 1.3.98.3): C694_RS03420 (WP_001193216.1, 457 aa), C694_RS06330 (WP_001862412.1, 345 aa)
- FldA, Protoporphyrinogen IX dehydrogenase (menaquionone) (COG0716; EC 1.3.5.3): C694_RS05975 (WP_000516078.1, 164 aa)
- HemJ, Protoporphyrinogen oxidase HemJ (COG1981; EC 1.3.99.-): C694_RS07645 (WP_000506456.1, 148 aa)
- HemH, Protoheme ferro-lyase (ferrochelatase) (COG0276; EC 4.99.1.1): C694_RS01930 (WP_000364269.1, 334 aa)
Not found in this genome: HemF (COG0408), HemY (COG1232), CysG2 (COG1648)
